L-proline biosynthesis in Billgrantia gudaonensis

Class: Amino-acid biosynthesis. Proteins placed by automatic annotation (unreviewed entries).

Sub-pathway: L-glutamate 5-semialdehyde from L-glutamate
Step 1 of 2: glutamate 5-kinase (EC 2.7.2.11). Genes: proB (SAMN04487954_11714, A0A1G9C3S9)
  L-glutamate + ATP = L-glutamyl 5-phosphate + ADP [RHEA:14877]
Step 2 of 2: glutamate-5-semialdehyde dehydrogenase (EC 1.2.1.41). Genes: proA (SAMN04487954_104282, A0A1G8TE97)
  L-glutamate 5-semialdehyde + phosphate + NADP(+) = L-glutamyl 5-phosphate + NADPH + H(+) [RHEA:19541]

Sub-pathway: L-proline from L-glutamate 5-semialdehyde
Step 1 of 1: pyrroline-5-carboxylate reductase (EC 1.5.1.2). Genes: proC (SAMN04487954_11957, A0A1G9CZQ0)
  L-proline + NAD(+) = (S)-1-pyrroline-5-carboxylate + NADH + 2 H(+) [RHEA:14105]
  L-proline + NADP(+) = (S)-1-pyrroline-5-carboxylate + NADPH + 2 H(+) [RHEA:14109]
